Glycogen biosynthesis in Pedobacter hiemivivus

Class: Glycan biosynthesis. Proteins placed by automatic annotation (unreviewed entries).

Member: starch synthase (EC 2.4.1.21). Genes: glgA (EZ444_20315, A0A4R0MSH2)
  [(1->4)-alpha-D-glucosyl](n) + ADP-alpha-D-glucose = [(1->4)-alpha-D-glucosyl](n+1) + ADP + H(+) [RHEA:18189]
Other members. Genes: glgB (EZ444_05035, A0A4U1GTN9)
